A KEGG organism pathway
Organism: Oligella ureolytica (Prokaryotes > Bacteria > Betaproteobacteria > Oligella)
The steps and any description are KEGG's general ones. This genome's genes are matched to them by orthology.

[Reaction sequence 1]
1) D-Fructose 6-phosphate + D-Glyceraldehyde 3-phosphate <=> D-Erythrose 4-phosphate + D-Xylulose 5-phosphate (R01067, EC 2.2.1.1). Catalysed by transketolase: tkt (I6G29_03910).
2) D-Erythrose 4-phosphate + D-Fructose 6-phosphate <=> Sedoheptulose 7-phosphate + D-Glyceraldehyde 3-phosphate. Sedoheptulose 7-phosphate + D-Glyceraldehyde 3-phosphate <=> D-Erythrose 4-phosphate + D-Fructose 6-phosphate (R08575, EC 2.2.1.2). Catalysed by transaldolase: tal (I6G29_03465).
3) Sedoheptulose 7-phosphate + D-Glyceraldehyde 3-phosphate <=> D-Ribose 5-phosphate + D-Xylulose 5-phosphate (R01641, EC 2.2.1.1). Catalysed by transketolase: tkt.
4) D-Xylulose 5-phosphate <=> D-Ribulose 5-phosphate. D-Ribulose 5-phosphate <=> D-Xylulose 5-phosphate (R01529, EC 5.1.3.1). Catalysed by ribulose-phosphate 3-epimerase: rpe (I6G29_08865).
5) D-Ribulose 5-phosphate <=> D-Ribose 5-phosphate. D-Ribose 5-phosphate <=> D-Ribulose 5-phosphate (R01056, EC 5.3.1.6). Catalysed by ribose 5-phosphate isomerase A: rpiA (I6G29_12320).

[Reaction sequence 2 (genes listed for only part of it)]
1) beta-D-Glucose 6-phosphate => D-Glucono-1,5-lactone 6-phosphate. Reaction R02736 or R10907. No gene is listed for this step.
2) D-Glucono-1,5-lactone 6-phosphate => 6-Phospho-D-gluconate. Reaction R02035. No gene is listed for this step.
3) 6-Phospho-D-gluconate => D-Ribulose 5-phosphate. Reaction R01528 or R10221. No gene is listed for this step.
4) D-Ribulose 5-phosphate <=> D-Xylulose 5-phosphate. Reaction R01529 (rpe), as in step 4 of reaction sequence 1.
5) From the product of step 3: D-Ribulose 5-phosphate <=> D-Ribose 5-phosphate. Reaction R01056 (rpiA), as in step 5 of reaction sequence 1.
6) D-Ribose 5-phosphate + D-Xylulose 5-phosphate <=> Sedoheptulose 7-phosphate + D-Glyceraldehyde 3-phosphate. Reaction R01641 (tkt), as in step 3 of reaction sequence 1.
7) Sedoheptulose 7-phosphate + D-Glyceraldehyde 3-phosphate <=> D-Erythrose 4-phosphate + D-Fructose 6-phosphate. Reaction R08575 (tal), as in step 2 of reaction sequence 1.
8) D-Erythrose 4-phosphate + D-Xylulose 5-phosphate <=> D-Fructose 6-phosphate + D-Glyceraldehyde 3-phosphate. Reaction R01067 (tkt), as in step 1 of reaction sequence 1.
9) D-Fructose 6-phosphate <=> alpha-D-Glucose 6-phosphate. alpha-D-Glucose 6-phosphate <=> D-Fructose 6-phosphate (R13199, EC 5.3.1.9). Catalysed by glucose-6-phosphate isomerase: pgi (I6G29_08760).
10) alpha-D-Glucose 6-phosphate <=> beta-D-Glucose 6-phosphate (R02739, EC 5.3.1.9). Catalysed by glucose-6-phosphate isomerase: pgi.

[Further reactions]
- D-Fructose 1,6-bisphosphate <=> D-Glyceraldehyde 3-phosphate. D-Fructose 1,6-bisphosphate <=> Glycerone phosphate + D-Glyceraldehyde 3-phosphate (R01068, EC 4.1.2.13). Catalysed by fructose-bisphosphate aldolase, class II: I6G29_10765.
- D-Ribose 5-phosphate <=> 5-Phospho-alpha-D-ribose 1-diphosphate. ATP + D-Ribose 5-phosphate <=> AMP + 5-Phospho-alpha-D-ribose 1-diphosphate (R01049, EC 2.7.6.1). Catalysed by ribose-phosphate pyrophosphokinase: I6G29_04510.
- D-Fructose 1,6-bisphosphate => D-Fructose 6-phosphate. D-Fructose 1,6-bisphosphate + H2O <=> D-Fructose 6-phosphate + Orthophosphate (R00762, EC 3.1.3.11). Catalysed by fructose-1,6-bisphosphatase I: I6G29_03300.
- alpha-D-Glucose 6-phosphate <=> beta-D-Fructose 6-phosphate (R02740, EC 5.3.1.9). Catalysed by glucose-6-phosphate isomerase: pgi.
- alpha-D-Ribose 1-phosphate <=> D-Ribose 5-phosphate (R01057, EC 5.4.2.2). Catalysed by phosphomannomutase / phosphoglucomutase: I6G29_04545.

This pathway is Pentose phosphate pathway - Oligella ureolytica.
KEGG pathway oue00030
Class: Metabolism > Carbohydrate metabolism

[Modules complete in this genome]
- PRPP biosynthesis, ribose-5P => PRPP (M00005)
- Pentose phosphate pathway, non-oxidative phase, fructose-6P => ribose-5P (M00007)
